One subsystem of fwgem Scytosiphon promiscuus MALE, a genome-scale metabolic model of Scytosiphon promiscuus: 3 reactions and 6 genes.

reaction | equation | compartment | EC | gene rule | PMID
5,6,7,8-Tetrahydrofolate:NADP+ oxidoreductase | a 7,8-dihydrofolate + NADPH + H+ => a tetrahydrofolate + NADP+ | cytosol | - | (S_promiscuus_M_contig13_2392_1) or (S_promiscuus_M_contig15_3207_1) or (S_promiscuus_M_contig5_14627_1) | -
2-Amino-4-hydroxy-6-hydroxymethyl-7,8-dihydropteridine- | (7,8-dihydropterin-6-yl)methyl diphosphate + 4-aminobenzoate => 7,8-dihydropteroate + diphosphate | cytosol | - | S_promiscuus_M_contig5_14987_1 | -
7,8-dihydropteroate:L-glutamate ligase (ADP-forming) | L-glutamate + 7,8-dihydropteroate + ATP => H+ + 7,8-dihydrofolate monoglutamate + phosphate + ADP | cytosol | - | (S_promiscuus_M_contig4_12216_1) or (S_promiscuus_M_contig24_7169_1) | -

Subsystem: tetrahydrofolate biosynthesis